Glutathione biosynthesis in Insolitispirillum peregrinum

Class: Sulfur metabolism. Proteins placed by automatic annotation (unreviewed entries).

Sub-pathway: glutathione from L-cysteine and L-glutamate
Step 2 of 2: glutathione synthase (EC 6.3.2.3). Genes: gshB (SAMN05421779_104407, A0A1N7MWK0)
  gamma-L-glutamyl-L-cysteine + glycine + ATP = glutathione + ADP + phosphate + H(+) [RHEA:13557]
